Pathway: Phenylalanine metabolism - Nocardioides okcheonensis
KEGG pathway noq00360
Organism: Nocardioides okcheonensis (Prokaryotes > Bacteria > Actinomycetota > Nocardioides)
Projected from a reference pathway through KEGG orthologs, so not all of it need apply to this organism.
Class: Metabolism > Amino acid metabolism

Phenylacetate degradation, phenylaxetate => acetyl-CoA/succinyl-CoA (module M00878, partly present):
1) Phenylacetic acid => Phenylacetyl-CoA. ATP + Phenylacetic acid + CoA <=> AMP + Diphosphate + Phenylacetyl-CoA (R02539, EC 6.2.1.30). Catalysed by phenylacetate-CoA ligase: paaF (LN652_02245).
2) Phenylacetyl-CoA => 2-(1,2-Epoxy-1,2-dihydrophenyl)acetyl-CoA. Phenylacetyl-CoA + Oxygen + NADPH + H+ <=> 2-(1,2-Epoxy-1,2-dihydrophenyl)acetyl-CoA + H2O + NADP+ (R09838, EC 1.14.13.149). Catalysed by ring-1,2-phenylacetyl-CoA epoxidase subunit PaaA: paaA (LN652_19600); ring-1,2-phenylacetyl-CoA epoxidase subunit PaaB: paaB (LN652_19605); ring-1,2-phenylacetyl-CoA epoxidase subunit PaaC: paaC (LN652_19610); ring-1,2-phenylacetyl-CoA epoxidase subunit PaaD: paaJ (LN652_19615); ring-1,2-phenylacetyl-CoA epoxidase subunit PaaE: paaK (LN652_19620).
3) 2-(1,2-Epoxy-1,2-dihydrophenyl)acetyl-CoA <=> 2-Oxepin-2(3H)-ylideneacetyl-CoA (R09837, EC 5.3.3.18). Catalysed by 2-(1,2-epoxy-1,2-dihydrophenyl)acetyl-CoA isomerase: LN652_07895.
4) 2-Oxepin-2(3H)-ylideneacetyl-CoA => 3-Oxo-5,6-dehydrosuberyl-CoA semialdehyde. 2-Oxepin-2(3H)-ylideneacetyl-CoA + H2O <=> 3-Oxo-5,6-dehydrosuberyl-CoA semialdehyde (R09836, EC 3.3.2.12). Catalysed by oxepin-CoA hydrolase / 3-oxo-5,6-dehydrosuberyl-CoA semialdehyde dehydrogenase: paaZ (LN652_19595).
5) 3-Oxo-5,6-dehydrosuberyl-CoA semialdehyde => 3-Oxo-5,6-dehydrosuberyl-CoA. 3-Oxo-5,6-dehydrosuberyl-CoA semialdehyde + NADP+ + H2O <=> 3-Oxo-5,6-dehydrosuberyl-CoA + NADPH + H+ (R09820, EC 1.2.1.91). Catalysed by oxepin-CoA hydrolase / 3-oxo-5,6-dehydrosuberyl-CoA semialdehyde dehydrogenase: paaZ.
6) 3-Oxo-5,6-dehydrosuberyl-CoA => 5-Carboxy-2-pentenoyl-CoA. 3-Oxo-5,6-dehydrosuberyl-CoA + CoA <=> 5-Carboxy-2-pentenoyl-CoA + Acetyl-CoA (R09839, EC 2.3.1.223). Catalysed by 2-(1,2-epoxy-1,2-dihydrophenyl)acetyl-CoA isomerase: LN652_07895.
7) 5-Carboxy-2-pentenoyl-CoA => (3S)-3-Hydroxyadipyl-CoA. 5-Carboxy-2-pentenoyl-CoA + H2O <=> (3S)-3-Hydroxyadipyl-CoA (R06942, EC 4.2.1.17). Catalysed by enoyl-CoA hydratase: LN652_19410, LN652_20340.
8) (3S)-3-Hydroxyadipyl-CoA => 3-Oxoadipyl-CoA. (3S)-3-Hydroxyadipyl-CoA + NAD+ <=> 3-Oxoadipyl-CoA + NADH + H+ (R06941, EC 1.1.1.157). Catalysed by 3-hydroxybutyryl-CoA dehydrogenase: LN652_20165.
9) 3-Oxoadipyl-CoA => Succinyl-CoA. Reaction R00829. No gene is listed for this step.

Further reactions:
* trans-Cinnamate => cis-3-(3-Carboxyethenyl)-3,5-cyclohexadiene-1,2-diol. trans-Cinnamate + Oxygen + NADH + H+ <=> cis-3-(3-Carboxyethenyl)-3,5-cyclohexadiene-1,2-diol + NAD+ (R06783, EC 1.14.12.19). Catalysed by 3-phenylpropionate/trans-cinnamate dioxygenase ferredoxin component: LN652_03930.
* Phenylpropanoate => cis-3-(Carboxy-ethyl)-3,5-cyclo-hexadiene-1,2-diol. Phenylpropanoate + Oxygen + NADH + H+ <=> cis-3-(Carboxy-ethyl)-3,5-cyclo-hexadiene-1,2-diol + NAD+ (R06782, EC 1.14.12.19). Catalysed by 3-phenylpropionate/trans-cinnamate dioxygenase ferredoxin component: LN652_03930.
* Phenylacetyl-CoA => Phenylacetic acid. Phenylacetyl-CoA + H2O <=> Phenylacetic acid + CoA (R09840, EC 3.1.2.-). Catalysed by acyl-CoA thioesterase: paaI (LN652_19625).
* Phenylpyruvate <=> L-Phenylalanine. L-Phenylalanine + 2-Oxoglutarate <=> Phenylpyruvate + L-Glutamate (R00694, EC 2.6.1.9). Catalysed by histidinol-phosphate aminotransferase: LN652_04745, hisC (LN652_11900).
* Phenylpyruvate => 2-Hydroxyphenylacetate. Phenylpyruvate + Oxygen <=> 2-Hydroxyphenylacetate + CO2 (R01372, EC 1.13.11.27). Catalysed by 4-hydroxyphenylpyruvate dioxygenase: hppD (LN652_07390).
* 2-Phenylacetamide => Phenylacetic acid. 2-Phenylacetamide + H2O <=> Phenylacetic acid + Ammonia (R02540, EC 3.5.1.4). Catalysed by amidase: LN652_06245, LN652_16410, LN652_19265.
* L-Phenylalanine => 2-Phenylacetamide. L-Phenylalanine + Oxygen <=> 2-Phenylacetamide + CO2 (R00698, EC 1.11.1.21). Catalysed by catalase-peroxidase: katG (LN652_12835).
* L-Phenylalanine => Phenethylamine. L-Phenylalanine <=> Phenethylamine + CO2 (R00699, EC 4.1.1.28). Catalysed by aromatic-L-amino-acid/L-tryptophan decarboxylase: LN652_03615.
